MapMan bin: RNA processing > pre-mRNA splicing > intron-lariat-RNA degrading
Species: Elaeis guineensis
Database: MapMan bin assignment (PLAZA 5.0)
Identifier: 16.2.8
Parent bin: RNA processing > pre-mRNA splicing
Child terms with annotated genes: RNA processing > pre-mRNA splicing > intron-lariat-RNA degrading > intron-lariat-RNA degrading enzyme (DBR1) (1)

RNA processing > pre-mRNA splicing > intron-lariat-RNA degrading > intron-lariat-RNA degrading enzyme (DBR1) (1):
- p5.00_sc00123_p0050
